One subsystem of EMBL GEMs Desulfoplanes formicivorans Pf12B, a genome-scale metabolic model of Desulfoplanes formicivorans Pf12B: 49 reactions and 43 genes.
The model file names no subsystems; reactions are grouped by the subsystem or pathway that their identifiers have in BiGG, VMH, KEGG or MetaCyc, so a group may be only a fragment of its pathway.

- 5-Dehydro-D-gluconate + H+ + NADPH <-> D-Gluconate + NADP+ in the cytosol. 5-dehydro-D-gluconate reductase (EC 1.1.1.69), encoded by WP_069859609.1.
- D-Ribulose 5-phosphate <-> D-Arabinose 5-phosphate in the cytosol. Arabinose-5-phosphate isomerase (EC 5.3.1.13), encoded by WP_069858810.1.
- N-acetylmuramate 6-phosphate + H2O -> N-Acetyl-D-glucosamine 6-phosphate + D-Lactate in the cytosol. N-acetylmuramate 6-phosphate hydrolase (EC 4.2.1.126), no gene assigned.
- N-Acetyl-D-mannosamine 6-phosphate <-> N-Acetyl-D-glucosamine 6-phosphate in the cytosol. N-acetylmannosamine 6-phosphate epimerase (EC 5.1.3.9), no gene assigned.
- D-Glyceraldehyde + H+ + NADH <-> Glycerol + NAD+ in the cytosol. Alcohol dehydrogenase (glycerol) (EC 1.1.1.72), encoded by WP_069856794.1.
- ATP + Glycerol -> ADP + Glycerol 3-phosphate + H+ in the cytosol. Glycerol kinase (EC 2.7.1.30), encoded by WP_069857272.1.
- Glycerol 3-phosphate + NADP+ <-> Dihydroxyacetone phosphate + H+ + NADPH in the cytosol. Glycerol-3-phosphate dehydrogenase (NADP) (EC 1.1.1.94), encoded by WP_069857798.1.
- Dihydroxyacetone phosphate + H2O -> Dihydroxyacetone + Phosphate in the cytosol. Alkaline phosphatase (EC 3.1.3.2), encoded by WP_069859077.1.
- NAD+ + Butanol <-> Butanal + H+ + NADH in the cytosol. Alcohol dehydrogenase (butanol) (EC 1.1.1, 1.1.1.-), encoded by WP_069856794.1.
- Butanal + H2O + Ferredoxin (oxidized form 4:2) <-> Butyrate (n-C4:0) + 3 H+ + Ferredoxin (reduced form 4:2) in the cytosol. Butyraldehyde:ferredoxin oxidoreductase, encoded by WP_069857562.1.
- 2-Oxobutanoate + CoA + Ferredoxin (oxidized form 4:2) <-> CO2 + H+ + Propanoyl-CoA + Ferredoxin (reduced form 4:2) in the cytosol. Pyruvate synthase, encoded by WP_069857857.1 and WP_069857858.1 and WP_069857859.1 and WP_069857860.1.
- 4-Methyl-2-oxopentanoate + CoA + Ferredoxin (oxidized form 4:2) <-> CO2 + H+ + Isovaleryl-CoA + Ferredoxin (reduced form 4:2) in the cytosol. 4-methyl-2-oxopentaoate dehydrogenase (ferredoxin), encoded by WP_069857857.1 and WP_069857858.1 and WP_069857859.1 and WP_069857860.1.
- 3-Methyl-2-oxobutanoate + CoA + Ferredoxin (oxidized form 4:2) <-> CO2 + H+ + Isobutyryl-CoA + Ferredoxin (reduced form 4:2) in the cytosol. 3-methyl-2-oxobutanoate dehydrogenase (ferredoxin), encoded by WP_069857857.1 and WP_069857858.1 and WP_069857859.1 and WP_069857860.1.
- (S)-3-Methyl-2-oxopentanoate + CoA + Ferredoxin (oxidized form 4:2) <-> CO2 + H+ + 2-Methylbutanoyl-CoA + Ferredoxin (reduced form 4:2) in the cytosol. 3-methyl-2-oxopentanoate dehydrogenase (ferredoxin), encoded by WP_069857857.1 and WP_069857858.1 and WP_069857859.1 and WP_069857860.1.
- Succinyl-CoA + 3-Methylbutanoic acid <-> Succinate + Isovaleryl-CoA in the cytosol. 3-oxoacid CoA-transferase (Succinyl-CoA: 3-methylbutanoate), no gene assigned.
- Allantoate + 2 H+ + 2 H2O -> CO2 + 2 Ammonium + (-)-Ureidoglycolate in the cytosol. Allantoate amidohydrolase (EC 3.5.3.9), encoded by WP_069859554.1.
- N-Acetyl-D-mannosamine + ATP -> N-Acetyl-D-mannosamine 6-phosphate + ADP + H+ in the cytosol. N-acetyl-D-mannosamine kinase (EC 2.7.1.60), no gene assigned.
- D Arabinose <-> D-Ribulose in the cytosol. L-fucose isomerase (EC 5.3.1.3), encoded by WP_069859519.1.
- H2O + Cyclic diguanosine monophosphate -> H+ + 5-Phosphoguanylyl(3->5)guanosine in the cytosol. 3,5-cyclic-nucleotide phosphodiesterase, encoded by WP_069856872.1 or WP_069857820.1 or WP_069858337.1 or WP_069858649.1 or WP_069860181.1 or WP_083254496.1 or WP_083254542.1 or WP_083254621.1 or WP_083254717.1.
- Diacetylchitobiose-6-phosphate + H2O -> N-Acetyl-D-glucosamine + N-Acetyl-D-glucosamine 6-phosphate in the cytosol. Diacetylchitobiose-6-phosphate hydrolase, no gene assigned.
- 2-Dehydro-3-deoxy-D-gluconate + ATP -> 2-Dehydro-3-deoxy-D-gluconate 6-phosphate + ADP + H+ in the cytosol. 2-dehydro-3-deoxygluconokinase (EC 2.7.1.45), encoded by WP_069859708.1.
- Glycolate + Menaquinone 8 -> Glyoxylate + Menaquinol 8 in the cytosol. Glycolate oxidase, encoded by WP_069857587.1 and WP_088178300.1.
- Hydroxypyruvate <-> 2-Hydroxy-3-oxopropanoate in the cytosol. Hydroxypyruvate isomerase (EC 5.3.1.22), no gene assigned.
- 2-Hydroxy-3-oxopropanoate + H+ + NADH <-> (R)-Glycerate + NAD+ in the cytosol. Tartronate semialdehyde reductase (EC 1.1.1.60), encoded by WP_069857692.1.
- Myo-Inositol + NADP+ <-> H+ + NADPH + 2-Inosose in the cytosol. Ketoinositol reductase, no gene assigned.
- H2O + L-Lactaldehyde + NAD+ -> 2 H+ + L-Lactate + NADH in the cytosol. Lactaldehyde dehydrogenase (EC 1.2.1.22), encoded by WP_069860179.1.
- 2-Methylcitrate -> Cis-2-Methylaconitate + H2O in the cytosol. 2-methylcitrate dehydratase (EC 4.2.1.79), no gene assigned.
- Cis-2-Methylaconitate + H2O <-> Methylisocitrate in the cytosol. 2-methylisocitrate dehydratase (EC 4.2.1.99), encoded by WP_069857087.1.
- Succinyl-CoA -> (S)-Methylmalonyl-CoA in the cytosol. Methylmalonyl-CoA mutase, no gene assigned.
- 2-Oxobutanoate + CoA -> Formate + Propanoyl-CoA in the cytosol. 2-Oxobutanoate formate lyase (EC 2.3.1.54), encoded by (WP_069857699.1 and WP_069858088.1) or (WP_069858088.1 and WP_069858090.1).
- ATP + CoA + Phenylacetic acid -> AMP + Phenylacetyl-CoA + Diphosphate in the cytosol. Phenylacetate-CoA ligase (EC 6.2.1.30), encoded by WP_069856970.1 or WP_069857252.1 or WP_069857796.1.
- D-Mannose 1-phosphate <-> D-Mannose 6-phosphate in the cytosol. Phosphomannomutase (EC 5.4.2.8), encoded by WP_069857518.1.
- D-Mannose 6-phosphate <-> D-Fructose 6-phosphate in the cytosol. Mannose-6-phosphate isomerase (EC 5.3.1.8), encoded by WP_069857794.1.
- H2O + Propanal + Ferredoxin (oxidized form 4:2) -> 3 H+ + Propionate (n-C3:0) + Ferredoxin (reduced form 4:2) in the cytosol. Propanal:ferredoxin oxidoreductase, encoded by WP_069857562.1.
- 2-Deoxy-D-ribose 1-phosphate <-> 2-Deoxy-D-ribose 5-phosphate in the cytosol. Phosphopentomutase 2 (deoxyribose) (EC 5.4.2.7), no gene assigned.
- 2-Deoxy-D-ribose 5-phosphate -> Acetaldehyde + Glyceraldehyde 3-phosphate in the cytosol. Deoxyribose-phosphate aldolase (EC 4.1.2.4), encoded by WP_069858481.1.
- Acetaldehyde + H2O + Ferredoxin (oxidized form 4:2) -> Acetate + 3 H+ + Ferredoxin (reduced form 4:2) in the cytosol. Acetaldehyde:ferredoxin oxidoreductase, encoded by WP_069857562.1.
- UDPglucose <-> UDPgalactose in the cytosol. UDPglucose 4-epimerase (EC 5.1.3.2), encoded by WP_069857545.1 or WP_069858061.1 or WP_069860188.1 or WP_083254607.1.
- H2O + Uridine -> D-Ribose + Uracil in the cytosol. Uridine hydrolase (EC 3.2.2.3), no gene assigned.
- ATP + D-Ribose -> ADP + H+ + Alpha-D-Ribose 5-phosphate in the cytosol. Ribokinase (EC 2.7.1.15), no gene assigned.
- Maltose + Maltotriose -> D-Glucose + Maltotetraose in the cytosol. Amylomaltase (maltotriose) (EC 2.4.1.25), encoded by WP_069857983.1.
- Maltose + Maltotetraose -> D-Glucose + Maltopentaose in the cytosol. Amylomaltase (maltotetraose) (EC 2.4.1.25), encoded by WP_069857983.1.
- Maltose + Maltopentaose -> D-Glucose + Maltohexaose in the cytosol. Amylomaltase (maltopentaose) (EC 2.4.1.25), encoded by WP_069857983.1.
- Maltose + Maltohexaose -> D-Glucose + Maltoheptaose in the cytosol. Amylomaltase (maltohexaose) (EC 2.4.1.25), encoded by WP_069857983.1.
- H2O + Maltoheptaose -> D-Glucose + Maltohexaose in the cytosol. Maltodextrin glucosidase (maltoheptaose) (EC 3.2.1.20), no gene assigned.
- Maltohexaose + Phosphate <-> D-Glucose 1-phosphate + Maltopentaose in the cytosol. Maltodextrin phosphorylase (maltohexaose) (EC 2.4.1.1), no gene assigned.
- Maltopentaose + Phosphate <-> D-Glucose 1-phosphate + Maltotetraose in the cytosol. Maltodextrin phosphorylase (maltopentaose) (EC 2.4.1.1), no gene assigned.
- D-Glucose 1-phosphate <-> D-Glucose 6-phosphate in the cytosol. Phosphoglucomutase (EC 5.4.2.5), encoded by WP_069859058.1.
- H2O + Maltotetraose -> D-Glucose + Maltotriose in the cytosol. Maltodextrin glucosidase (maltotetraose), no gene assigned.

Genes: WP_069859609.1, WP_069858810.1, WP_069857562.1, WP_069856794.1, WP_069859077.1, WP_069859554.1, WP_069857983.1, WP_069859519.1, WP_069856872.1, WP_069857820.1, WP_069858337.1, WP_069858649.1, WP_069860181.1, WP_083254496.1, WP_083254542.1, WP_083254621.1, WP_083254717.1, WP_069859708.1, WP_069858481.1, WP_069857798.1, WP_069857587.1, WP_088178300.1, WP_069857272.1, WP_069860179.1, WP_069857794.1, WP_069857087.1, WP_069857699.1, WP_069858088.1, WP_069858090.1, WP_069856970.1, WP_069857252.1, WP_069857796.1, WP_069859058.1, WP_069857518.1, WP_069857857.1, WP_069857858.1, WP_069857859.1, WP_069857860.1, WP_069857692.1, WP_069857545.1, WP_069858061.1, WP_069860188.1, WP_083254607.1

Subsystem: Alternate Carbon Metabolism